A KEGG organism pathway
Organism: Exiguobacterium sp. U13-1 (Prokaryotes > Bacteria > Bacilli > Exiguobacterium)
The steps and any description are KEGG's general ones. This genome's genes are matched to them by orthology.

[Reactions]
  5-Oxopentanoate <=> Glutarate. 5-Oxopentanoate + NAD+ + H2O <=> Glutarate + NADH + H+ (R02401, EC 1.2.1.20). Catalysed by succinate-semialdehyde dehydrogenase / glutarate-semialdehyde dehydrogenase: gabD (ESP131_03790), gabD (ESP131_11430).
  Acetoacetyl-CoA => Acetyl-CoA. 2 Acetyl-CoA <=> CoA + Acetoacetyl-CoA (R00238, EC 2.3.1.9). Catalysed by acetyl-CoA C-acetyltransferase: ESP131_08400.
  [Dihydrolipoyllysine-residue succinyltransferase] S-glutaryldihydrolipoyllysine => Glutaryl-CoA. Glutaryl-CoA + Enzyme N6-(dihydrolipoyl)lysine <=> CoA + [Dihydrolipoyllysine-residue succinyltransferase] S-glutaryldihydrolipoyllysine (R02571, EC 2.3.1.61). Catalysed by 2-oxoglutarate dehydrogenase E2 component (dihydrolipoamide succinyltransferase): ESP131_11820.
  Enzyme N6-(dihydrolipoyl)lysine => Enzyme N6-(lipoyl)lysine. Enzyme N6-(dihydrolipoyl)lysine + NAD+ <=> Enzyme N6-(lipoyl)lysine + NADH + H+ (R07618, EC 1.8.1.4). Catalysed by dihydrolipoyl dehydrogenase: ESP131_04410, ESP131_13365, ESP131_07210.
  4-Trimethylammoniobutanal => 4-Trimethylammoniobutanoate. 4-Trimethylammoniobutanal + NAD+ + H2O <=> 4-Trimethylammoniobutanoate + NADH + H+ (R03283, EC 1.2.1.3). Catalysed by aldehyde dehydrogenase (NAD+): ESP131_05530, ESP131_04475.

This pathway is Lysine degradation - Exiguobacterium sp. U13-1.
KEGG pathway exu00310
Class: Metabolism > Amino acid metabolism
